Organism: Photobacterium jeanii. Proteins placed by automatic annotation (unreviewed entries).

Sub-pathway: (R)-pantoate from 3-methyl-2-oxobutanoate
Step 1 of 2: 3-methyl-2-oxobutanoate hydroxymethyltransferase (EC 2.1.2.11). Genes: panB (A3K86_10630, A0A178KHA9)
  (6R)-5,10-methylene-5,6,7,8-tetrahydrofolate + 3-methyl-2-oxobutanoate + H2O = 2-dehydropantoate + (6S)-5,6,7,8-tetrahydrofolate [RHEA:11824]
Step 2 of 2: 2-dehydropantoate 2-reductase (EC 1.1.1.169). Genes: A3K86_00075 (A0A178KRW8)
  (R)-pantoate + NADP(+) = 2-dehydropantoate + NADPH + H(+) [RHEA:16233]

Sub-pathway: (R)-pantothenate from (R)-pantoate and beta-alanine
Step 1 of 1: pantoate--beta-alanine ligase (AMP-forming) (EC 6.3.2.1). Genes: panC (A3K86_10625, A0A178KHC5)
  (R)-pantoate + beta-alanine + ATP = (R)-pantothenate + AMP + diphosphate + H(+) [RHEA:10912]

Pathway: (R)-pantothenate biosynthesis (cofactor biosynthesis) in Photobacterium jeanii.
